Organism: Lactiplantibacillus garii. Proteins placed by automatic annotation (unreviewed entries).

Member: aldose 1-epimerase (EC 5.1.3.3); maltose epimerase (EC 5.1.3.21). Genes: D1831_02485 (A0A426D9X4)
  alpha-D-glucose = beta-D-glucose [RHEA:10264]
  alpha-maltose = beta-maltose [RHEA:21228]
Member: maltose epimerase (EC 5.1.3.21). Genes: D1831_14175 (A0A3R8J4P0)
  alpha-maltose = beta-maltose [RHEA:21228]

Pathway: hexose metabolism (carbohydrate metabolism) in Lactiplantibacillus garii.
